A KEGG organism pathway
Organism: Marinomonas foliarum (Prokaryotes > Bacteria > other Gammaproteobacteria > Marinomonas)
Genes are placed on KEGG's reference pathway by orthology. The organism may not use every step.

[Reactions]
- O-1-Alk-1-enyl-2-acyl-sn-glycero-3-phosphoethanolamine => 1-(1-Alkenyl)-sn-glycero-3-phosphoethanolamine. O-1-Alk-1-enyl-2-acyl-sn-glycero-3-phosphoethanolamine + H2O <=> 1-(1-Alkenyl)-sn-glycero-3-phosphoethanolamine + Carboxylate (R07379, EC 3.1.1.4). Catalysed by phospholipase A1/A2: JSY38_14735.
- 1-Radyl-2-acyl-sn-glycero-3-phosphocholine => 1-Organyl-2-lyso-sn-glycero-3-phosphocholine. 1-Radyl-2-acyl-sn-glycero-3-phosphocholine + H2O <=> 1-Organyl-2-lyso-sn-glycero-3-phosphocholine + Carboxylate (R07387, EC 3.1.1.4). Catalysed by phospholipase A1/A2: JSY38_14735.

This pathway is Ether lipid metabolism - Marinomonas foliarum.
KEGG pathway mfoi00565
Class: Metabolism > Lipid metabolism
